# Clade-specific metabolism > Brassicaceae > glucosinolate biosynthesis > methylthioalkylmalate isomerase heterodimer

Organism: Schrenkiella parvula
Source: MapMan bin assignment (PLAZA 5.0)

Clade-specific metabolism > Brassicaceae > glucosinolate biosynthesis > methylthioalkylmalate isomerase heterodimer > large subunit (1):
Sp7g10990

Clade-specific metabolism > Brassicaceae > glucosinolate biosynthesis > methylthioalkylmalate isomerase heterodimer > small subunit (2):
Sp4g25220 Sp4g25230

Identifier: 30.1.1.3
Parent bin: Clade-specific metabolism > Brassicaceae > glucosinolate biosynthesis
Child terms with annotated genes: Clade-specific metabolism > Brassicaceae > glucosinolate biosynthesis > methylthioalkylmalate isomerase heterodimer > large subunit (1); Clade-specific metabolism > Brassicaceae > glucosinolate biosynthesis > methylthioalkylmalate isomerase heterodimer > small subunit (2)
